XMP biosynthesis via de novo pathway in Frondihabitans australicus

Class: Purine metabolism. Proteins placed by automatic annotation (unreviewed entries).

Sub-pathway: XMP from IMP
Step 1 of 1: IMP dehydrogenase (EC 1.1.1.205). Genes: guaB (C8E83_2612, A0A495IHN4)
  IMP + NAD(+) + H2O = XMP + NADH + H(+) [RHEA:11708]
